A KEGG organism pathway
Organism: Polynucleobacter paludilacus (Prokaryotes > Bacteria > Betaproteobacteria > Polynucleobacter)
The steps and any description are KEGG's general ones. This genome's genes are matched to them by orthology.

[Genes]
* hfq (AOC06_03595): RNA chaperone Hfq [K03666]
* AOC06_00780: anthranilate synthase component I [K01657; EC 4.1.3.27]
* AOC06_00775: aminodeoxychorismate/anthranilate synthase component II [K01658; EC 4.1.3.27]
* AOC06_07355: 3-deoxy-7-phosphoheptulonate synthase [K01626; EC 2.5.1.54]
* flhD (AOC06_04105): flagellar transcriptional regulator FlhD [K02403]
* flhC (AOC06_04110): flagellar transcriptional regulator FlhC [K02402]
* AOC06_00040: ABC transporter substrate-binding protein [K01999]
* AOC06_01920: ABC transporter substrate-binding protein [K01999]
* AOC06_00045: branched-chain amino acid ABC transporter permease [K01997]
* AOC06_01925: branched-chain amino acid ABC transporter permease [K01997]
* AOC06_00050: branched-chain amino acid ABC transporter permease [K01998]
* AOC06_01930: branched-chain amino acid ABC transporter ATP-binding protein/permease [K01995, K01998]
* AOC06_00030: ABC transporter ATP-binding protein [K01995]
* AOC06_00035: ABC transporter ATP-binding protein [K01996]
* AOC06_01935: ABC transporter ATP-binding protein [K01996]
* AOC06_04825: AMP-binding protein [K01897; EC 6.2.1.3]
* ribD (AOC06_01410): bifunctional diaminohydroxyphosphoribosylaminopyrimidine deaminase/5-amino-6-(5-phosphoribosylamino)uracil reductase RibD [K11752; EC 3.5.4.26, 1.1.1.193]
* yidC (AOC06_08770): membrane protein insertase YidC [K03217]
* secE (AOC06_00235): preprotein translocase subunit SecE [K03073]
* secG (AOC06_05540): preprotein translocase subunit SecG [K03075]
* secY (AOC06_00400): preprotein translocase subunit SecY [K03076]
* yajC (AOC06_07415): preprotein translocase subunit YajC [K03210]
* secA (AOC06_00925): preprotein translocase subunit SecA [K03070; EC 7.4.2.8]
* ftsY (AOC06_08020): signal recognition particle-docking protein FtsY [K03110]
* secB (AOC06_08105): protein-export chaperone SecB [K03071]
* ffh (AOC06_01055): signal recognition particle protein [K03106; EC 3.6.5.4]

Name of this pathway: Quorum sensing - Polynucleobacter paludilacus
KEGG pathway ppal02024
Class: Cellular Processes > Cellular community - prokaryotes

Quorum sensing (QS) is a regulatory system that allows bacteria to share information about cell density and adjust gene expression accordingly. All QS bacteria produce and release chemical signal molecules called autoinducers (AIs) that increase in concentration as a function of cell density. The most commonly studied AIs belong to one of the following three categories: acylated homoserine lactones, also referred to as AI-1, used by Gram-negative bacteria; peptide signals, used by Gram-positive bacteria; and AI-2, used by both Gram-negative and Gram-positive bacteria. QS can be divided into at least 4 steps: production of AIs by the bacterial cell; release of AIs, either actively or passively, into the surrounding environment; recognition of AIs by specific receptors; and leading to changes in gene regulation once they exceed a threshold concentration. The processes controlled by QS include virulence, competence, conjugation, antibiotic production, motility, sporulation, and biofilm formation.
